dTDP-4-O-demethyl-beta-L-noviose biosynthesis in Candidatus Gallimonas gallistercoris
Subsystem of SRR22360824_bin.21 (ParkinsonLab/Chicken_microbiome), a genome-scale metabolic model of Candidatus Gallimonas gallistercoris. It holds 3 reactions and 2 genes.

- Glucose-1-phosphate + TTP ⇌ PPi + dTDPglucose in the cytosol. dTTP:alpha-D-glucose-1-phosphate thymidylyltransferase (EC 2.7.7.24), encoded by k141_22746_19117_20076. KEGG R02328; MetaNetX MNXR99846.
- dTDPglucose → H2O + dTDP-4-oxo-6-deoxy-D-glucose in the cytosol. dTDPglucose 4,6-hydro-lyase (EC 4.2.1.46), no gene assigned. KEGG R06513; MetaNetX MNXR104761.
- dTDP-4-oxo-6-deoxy-D-glucose ⇌ dTDP-4-oxo-L-rhamnose in the cytosol. dTDP-4-dehydro-6-deoxy-D-glucose 3,5-epimerase (EC 5.1.3.13), encoded by k141_183738_10723_9893. KEGG R06514; MetaNetX MNXR104759.

Genes: k141_22746_19117_20076, k141_183738_10723_9893